Regulation of seed size

Organism: Asparagus officinalis
Source: Plant Reactome R-AOF-9035605

Inferred computationally, by protein orthology, from the curated rice pathway; names of forms and residue numbers follow that pathway's proteins.

Parent pathway: Seed development
Child pathways:
- Brassinosteroid signaling
- Auxin signalling

Steps (the source gives no order):

Step 1. Localization of GRF4
LOC109837003 [cytosol] → LOC109837003 [nucleoplasm]

Step 2. Localization of SPL13
LOC109833459 [cytosol] → LOC109833459 [nucleoplasm]

Members (sub-pathways included) (47): A4U43_C01F2950, A4U43_C04F24050, A4U43_C05F1320, A4U43_C05F26870, A4U43_UnF10810, LOC109820139, LOC109821439, LOC109823798, LOC109824438, LOC109824812, LOC109824884, LOC109825457, LOC109825499, LOC109826932, LOC109827462, LOC109827770, LOC109827783, LOC109828016, LOC109830243, LOC109831757, LOC109831946, LOC109833459, LOC109835732, LOC109836289, LOC109836687, LOC109837003, LOC109839925, LOC109840325, LOC109840824, LOC109840918, LOC109842820, LOC109844334, LOC109844549, LOC109845040, LOC109846440, LOC109846814, LOC109846921, LOC109847029, LOC109848378, LOC109848464, LOC109848468, LOC109848502, LOC109849105, LOC109849759, LOC109850676, LOC109850857, LOC109851296